Cornified envelope formation - Ptychodera flava
KEGG pathway pfll04382
Organism: Ptychodera flava (Eukaryotes > Animals > other Deuterostomes > Hemichordates)
Genes are placed on KEGG's reference pathway by orthology. The organism may not use every step.
Class: Organismal Systems > Development and regeneration

[Genes]
139117097: claudin-1-like [K06087]
139125342: lens fiber membrane intrinsic protein-like [K06087]
139125443: lens fiber membrane intrinsic protein-like [K06087]
139125792: claudin-11-like [K06087]
139125813: peripheral myelin protein 22-like [K06087]
139125823: claudin-10-like [K06087]
139125834: claudin-11-like [K06087]
139125947: claudin-11-like [K06087]
139125977: epithelial membrane protein 1-like [K06087]
139126009: claudin-11-like [K06087]
139137478: claudin-11-like [K06087]
139141408: peripheral myelin protein 22-like [K06087]
139142319: epithelial membrane protein 1-like [K06087]
139142322: uncharacterized protein [K06087]
139116953: tight junction protein ZO-1-like isoform X1 [K05701]
139133137: LOW QUALITY PROTEIN: microtubule-actin cross-linking factor 1-like [K10382]
139132922: laminin subunit alpha-like [K06240]
139118390: collagen alpha-2(IV) chain-like isoform X1 [K06237]
139143870: collagen alpha-1(I) chain-like isoform X1 [K06237]
139137676: kazrin-like isoform X1 [K28344]
139117741: protein-glutamine gamma-glutamyltransferase K-like [K05619; EC 2.3.2.13]
139130585: protein-glutamine gamma-glutamyltransferase K-like [K05619; EC 2.3.2.13]
139131715: protein-glutamine gamma-glutamyltransferase K-like [K05619; EC 2.3.2.13]
139135793: protein-glutamine gamma-glutamyltransferase K-like [K05619; EC 2.3.2.13]
139135794: protein-glutamine gamma-glutamyltransferase K-like [K05619; EC 2.3.2.13]
139135808: protein-glutamine gamma-glutamyltransferase K-like [K05619; EC 2.3.2.13]
139149415: hemocyte protein-glutamine gamma-glutamyltransferase-like [K05619; EC 2.3.2.13]
139134511: very long chain fatty acid elongase 4-like [K10249; EC 2.3.1.199]
139134521: very long chain fatty acid elongase 4-like [K10249; EC 2.3.1.199]
139138620: very long chain fatty acid elongase 4-like isoform X1 [K10249; EC 2.3.1.199]
139152771: long-chain fatty acid transport protein 4-like [K08745; EC 6.2.1.-]
139139180: serine palmitoyltransferase 1-like [K00654; EC 2.3.1.50]
139150243: serine palmitoyltransferase 2-like [K00654; EC 2.3.1.50]
139150268: serine palmitoyltransferase 2-like [K00654; EC 2.3.1.50]
139147560: 3-ketodihydrosphingosine reductase-like [K04708; EC 1.1.1.102]
139147757: 1-acylglycerol-3-phosphate O-acyltransferase ABHD5-like [K13699; EC 2.3.1.51]
139138107: ceramide glucosyltransferase-like [K00720; EC 2.4.1.80]
139139416: ceramide glucosyltransferase-like isoform X1 [K00720; EC 2.4.1.80]
139147642: phospholipid-transporting ATPase ABCA3-like [K05646]
139131278: polyunsaturated fatty acid lipoxygenase ALOX15B-like [K18684; EC 4.2.1.152, 5.4.4.7]
139132007: bifunctional epoxide hydrolase 2-like [K08726; EC 3.3.2.10, 3.1.3.76]
139132008: bifunctional epoxide hydrolase 2-like [K08726; EC 3.3.2.10, 3.1.3.76]
139132013: bifunctional epoxide hydrolase 2-like [K08726; EC 3.3.2.10, 3.1.3.76]
139121330: lysosomal acid glucosylceramidase-like [K01201; EC 3.2.1.45]
139120935: non-lysosomal glucosylceramidase-like [K17108; EC 3.2.1.45]
139121414: non-lysosomal glucosylceramidase-like isoform X1 [K17108; EC 3.2.1.45]
139122748: serine/threonine-protein phosphatase 2A catalytic subunit beta isoform [K04382; EC 3.1.3.16]
139126473: serine/threonine-protein phosphatase 2A 65 kDa regulatory subunit A alpha isoform-like [K03456]
139119875: serine/threonine-protein phosphatase 2A 55 kDa regulatory subunit B alpha isoform-like isoform X1 [K04354]
139118775: serine/threonine-protein phosphatase 2A regulatory subunit B'' subunit beta-like isoform X1 [K11583]
139149338: serine/threonine-protein phosphatase 2A regulatory subunit B'' subunit gamma-like [K11583]
139148945: serine/threonine-protein phosphatase 2A 56 kDa regulatory subunit gamma isoform-like isoform X1 [K11584]
139149841: serine/threonine-protein phosphatase 2A 56 kDa regulatory subunit epsilon isoform-like [K11584]
139122004: furin-1-like isoform X1 [K01349; EC 3.4.21.75]
139142364: neuroendocrine convertase 2-like [K01349; EC 3.4.21.75]
139141082: chymotrypsinogen B-like [K08664; EC 3.4.21.-]
139115177: suppressor of tumorigenicity 14 protein-like [K08670; EC 3.4.21.109]
139122303: uncharacterized protein [K24552; EC 3.4.23.-]
139131305: protein-arginine deiminase type-2-like [K01481; EC 3.5.3.15]
139135187: histidine ammonia-lyase-like isoform X1 [K01745; EC 4.3.1.3]
139135188: histidine ammonia-lyase-like [K01745; EC 4.3.1.3]
139135623: histidine ammonia-lyase-like isoform X1 [K01745; EC 4.3.1.3]
139144375
